Cell cycle organisation > cytokinesis > cell-plate formation
Lupinus albus, MapMan bin assignment (PLAZA 5.0)

Identifier: 13.4.2
Parent bin: Cell cycle organisation > cytokinesis
Child terms with annotated genes: Cell cycle organisation > cytokinesis > cell-plate formation > protein kinase (alpha-AURORA/AUR) (1); Cell cycle organisation > cytokinesis > cell-plate formation > alpha-AURORA kinase activator (TPXL2/3) (4); Cell cycle organisation > cytokinesis > cell-plate formation > SNARE cell-plate vesicle fusion complex (18); Cell cycle organisation > cytokinesis > cell-plate formation > cell-plate-SNARE assembly protein (SEC11/KEULE) (4); Cell cycle organisation > cytokinesis > cell-plate formation > cell plate maturation factor (AIR9) (1); Cell cycle organisation > cytokinesis > cell-plate formation > phragmoplastin (DRP1) (11); Cell cycle organisation > cytokinesis > cell-plate formation > phragmoplastin-interacting factor (PHIP1) (1)

Cell cycle organisation > cytokinesis > cell-plate formation > protein kinase (alpha-AURORA/AUR) (1):
Lalb_Chr23g0269761

Cell cycle organisation > cytokinesis > cell-plate formation > alpha-AURORA kinase activator (TPXL2/3) (4):
- Lalb_Chr16g0379901
- Lalb_Chr05g0225241
- Lalb_Chr19g0131271
- Lalb_Chr09g0324641

Cell cycle organisation > cytokinesis > cell-plate formation > SNARE cell-plate vesicle fusion complex (18):
- Lalb_Chr01g0018941
- Lalb_Chr01g0022401
- Lalb_Chr02g0156231
- Lalb_Chr02g0157001
- Lalb_Chr03g0041851
- Lalb_Chr03g0041861
- Lalb_Chr05g0219761
- Lalb_Chr05g0220811
- Lalb_Chr06g0166371
- Lalb_Chr07g0177671
- Lalb_Chr07g0194031
- Lalb_Chr09g0324041
- Lalb_Chr09g0328761
- Lalb_Chr12g0196551
- Lalb_Chr14g0374741
- Lalb_Chr16g0386331
- Lalb_Chr18g0057731
- Lalb_Chr21g0317091

Cell cycle organisation > cytokinesis > cell-plate formation > cell-plate-SNARE assembly protein (SEC11/KEULE) (4):
Lalb_Chr09g0324511, Lalb_Chr16g0389611, Lalb_Chr07g0189831, Lalb_Chr05g0225361

Cell cycle organisation > cytokinesis > cell-plate formation > cell plate maturation factor (AIR9) (1):
Lalb_Chr08g0233191

Cell cycle organisation > cytokinesis > cell-plate formation > phragmoplastin (DRP1) (11):
Lalb_Chr01g0021771, Lalb_Chr03g0040881, Lalb_Chr05g0224091, Lalb_Chr09g0329601, Lalb_Chr09g0330821, Lalb_Chr09g0332401, Lalb_Chr10g0100541, Lalb_Chr16g0386161, Lalb_Chr16g0387481, Lalb_Chr16g0390671, Lalb_Chr17g0342691

Cell cycle organisation > cytokinesis > cell-plate formation > phragmoplastin-interacting factor (PHIP1) (1):
Lalb_Chr06g0164221
